# Terpenoid backbone biosynthesis - Ectobacillus sp. JY-23
KEGG pathway ecto00900
Organism: Ectobacillus sp. JY-23 (Prokaryotes > Bacteria > Bacilli > Ectobacillus)
Genes are placed on KEGG's reference pathway by orthology. The organism may not use every step.
Class: Metabolism > Metabolism of terpenoids and polyketides

Terpenoids, also known as isoprenoids, are a large class of natural products consisting of isoprene (C5) units. There are two biosynthetic pathways, the mevalonate pathway and the non-mevalonate pathway or the MEP/DOXP pathway, for the terpenoid building blocks: isopentenyl diphosphate (IPP) and dimethylallyl diphosphate (DMAPP). The action of prenyltransferases then generates higher-order building blocks: geranyl diphosphate (GPP), farsenyl diphosphate (FPP), and geranylgeranyl diphosphate (GGPP), which are the precursors of monoterpenoids (C10), sesquiterpenoids (C15), and diterpenoids (C20), respectively. Condensation of these building blocks gives rise to the precursors of sterols (C30) and carotenoids (C40). The MEP/DOXP pathway is absent in higher animals and fungi, but in green plants the MEP/DOXP and mevalonate pathways co-exist in separate cellular compartments. The MEP/DOXP pathway, operating in the plastids, is responsible for the formation of essential oil monoterpenes and linalyl acetate, some sesquiterpenes, diterpenes, and carotenoids and phytol. The mevalonate pathway, operating in the cytosol, gives rise to triterpenes, sterols, and most sesquiterpenes.

## C5 isoprenoid biosynthesis, non-mevalonate pathway (module M00096, complete in this genome)
Step 1: D-Glyceraldehyde 3-phosphate + Pyruvate <=> 1-Deoxy-D-xylulose 5-phosphate. Pyruvate + D-Glyceraldehyde 3-phosphate <=> 1-Deoxy-D-xylulose 5-phosphate + CO2 (R05636, EC 2.2.1.7). Catalysed by 1-deoxy-D-xylulose-5-phosphate synthase: dxs (MUG87_07495).
Step 2: 1-Deoxy-D-xylulose 5-phosphate => 2-C-Methyl-D-erythritol 4-phosphate. 2-C-Methyl-D-erythritol 4-phosphate + NADP+ <=> 1-Deoxy-D-xylulose 5-phosphate + NADPH + H+ (R05688, EC 1.1.1.267). Catalysed by 1-deoxy-D-xylulose-5-phosphate reductoisomerase: dxr (MUG87_05845).
Step 3: 2-C-Methyl-D-erythritol 4-phosphate => 4-(Cytidine 5'-diphospho)-2-C-methyl-D-erythritol. 2-C-Methyl-D-erythritol 4-phosphate + CTP <=> 4-(Cytidine 5'-diphospho)-2-C-methyl-D-erythritol + Diphosphate (R05633, EC 2.7.7.60). Catalysed by 2-C-methyl-D-erythritol 4-phosphate cytidylyltransferase: ispD (MUG87_13105).
Step 4: 4-(Cytidine 5'-diphospho)-2-C-methyl-D-erythritol => 2-Phospho-4-(cytidine 5'-diphospho)-2-C-methyl-D-erythritol. 4-(Cytidine 5'-diphospho)-2-C-methyl-D-erythritol + ATP <=> 2-Phospho-4-(cytidine 5'-diphospho)-2-C-methyl-D-erythritol + ADP (R05634, EC 2.7.1.148). Catalysed by 4-diphosphocytidyl-2-C-methyl-D-erythritol kinase: ispE (MUG87_12820).
Step 5: 2-Phospho-4-(cytidine 5'-diphospho)-2-C-methyl-D-erythritol => 2-C-Methyl-D-erythritol 2,4-cyclodiphosphate. 2-Phospho-4-(cytidine 5'-diphospho)-2-C-methyl-D-erythritol <=> 2-C-Methyl-D-erythritol 2,4-cyclodiphosphate + CMP (R05637, EC 4.6.1.12). Catalysed by 2-C-methyl-D-erythritol 2,4-cyclodiphosphate synthase: ispF (MUG87_13110).
Step 6: 2-C-Methyl-D-erythritol 2,4-cyclodiphosphate => 1-Hydroxy-2-methyl-2-butenyl 4-diphosphate. 2-C-Methyl-D-erythritol 2,4-cyclodiphosphate + 2 Reduced ferredoxin <=> 1-Hydroxy-2-methyl-2-butenyl 4-diphosphate + H2O + 2 Oxidized ferredoxin (R08689, EC 1.17.7.1). Catalysed by (E)-4-hydroxy-3-methylbut-2-enyl-diphosphate synthase: ispG (MUG87_07950). Alternatively: 1-Hydroxy-2-methyl-2-butenyl 4-diphosphate + H2O + Oxidized flavodoxin <=> 2-C-Methyl-D-erythritol 2,4-cyclodiphosphate + Reduced flavodoxin (R10859, EC 1.17.7.3). Catalysed by (E)-4-hydroxy-3-methylbut-2-enyl-diphosphate synthase: ispG.
Step 7: 1-Hydroxy-2-methyl-2-butenyl 4-diphosphate => Isopentenyl diphosphate. 1-Hydroxy-2-methyl-2-butenyl 4-diphosphate + 2 Reduced ferredoxin + 2 H+ <=> Isopentenyl diphosphate + 2 Oxidized ferredoxin + H2O (R05884, EC 1.17.7.4). Catalysed by 4-hydroxy-3-methylbut-2-en-1-yl diphosphate reductase: MUG87_07995.
Step 8: Isopentenyl diphosphate <=> Dimethylallyl diphosphate (R01123, EC 5.3.3.2). Catalysed by isopentenyl-diphosphate Delta-isomerase: fni (MUG87_05025).

## C10-C20 isoprenoid biosynthesis, bacteria (module M00364, complete in this genome)
Step 1: Dimethylallyl diphosphate + Isopentenyl diphosphate => Geranyl diphosphate. Dimethylallyl diphosphate + Isopentenyl diphosphate <=> Diphosphate + Geranyl diphosphate (R01658, EC 2.5.1.1). Catalysed by geranylgeranyl diphosphate synthase, type II: MUG87_07500.
Step 2: Geranyl diphosphate + Isopentenyl diphosphate => trans,trans-Farnesyl diphosphate. Geranyl diphosphate + Isopentenyl diphosphate <=> Diphosphate + trans,trans-Farnesyl diphosphate (R02003, EC 2.5.1.10). Catalysed by geranylgeranyl diphosphate synthase, type II: MUG87_07500.
Step 3: trans,trans-Farnesyl diphosphate + Isopentenyl diphosphate => Geranylgeranyl diphosphate. trans,trans-Farnesyl diphosphate + Isopentenyl diphosphate <=> Diphosphate + Geranylgeranyl diphosphate (R02061, EC 2.5.1.29). Catalysed by geranylgeranyl diphosphate synthase, type II: MUG87_07500.

## Further reactions
  Acetyl-CoA <=> Acetoacetyl-CoA. 2 Acetyl-CoA <=> CoA + Acetoacetyl-CoA (R00238, EC 2.3.1.9). Catalysed by acetyl-CoA C-acetyltransferase: MUG87_11880.
  1-Hydroxy-2-methyl-2-butenyl 4-diphosphate => Dimethylallyl diphosphate. Dimethylallyl diphosphate + 2 Oxidized ferredoxin + H2O <=> 1-Hydroxy-2-methyl-2-butenyl 4-diphosphate + 2 Reduced ferredoxin + 2 H+ (R08210, EC 1.17.7.4). Catalysed by 4-hydroxy-3-methylbut-2-en-1-yl diphosphate reductase: MUG87_07995.
  trans,trans-Farnesyl diphosphate => di-trans,poly-cis-Undecaprenyl diphosphate. trans,trans-Farnesyl diphosphate + 8 Isopentenyl diphosphate <=> di-trans,poly-cis-Undecaprenyl diphosphate + 8 Diphosphate (R06447, EC 2.5.1.31). Catalysed by undecaprenyl diphosphate synthase: MUG87_05855.
  trans,trans-Farnesyl diphosphate => all-trans-Heptaprenyl diphosphate. trans,trans-Farnesyl diphosphate + 4 Isopentenyl diphosphate <=> all-trans-Heptaprenyl diphosphate + 4 Diphosphate (R09247, EC 2.5.1.30). Catalysed by heptaprenyl diphosphate synthase component 1: MUG87_04950; heptaprenyl diphosphate synthase component 2: hepT (MUG87_04940).

## Modules complete in this genome
  C10-C20 isoprenoid biosynthesis, bacteria (M00364)
  C5 isoprenoid biosynthesis, non-mevalonate pathway (M00096)
